One subsystem of 83262.18 (emmamglass/ProbioticsAndWomensHealth), a genome-scale metabolic model of Mycobacteroides immunogenum: 10 reactions and 35 genes.
The model file names no subsystems; reactions are grouped by the subsystem or pathway that their identifiers have in BiGG, VMH, KEGG or MetaCyc, so a group may be only a fragment of its pathway.
The model names genes by KEGG entries, such as cid:P73_1434. These are probably homologs, not this organism's own genes.

- Alkanesulfonate + FMNH2 + O2 ⇌ FMN + Sulfite + H2O + RCHO in the cytosol. alkanesulfonate, reduced-FMN:oxygen oxidoreductase (EC 1.14.14.5), encoded by cid:P73_1434 or miz:BAB75_20240 or toq:HCG51_03675 or rle:pRL90242 or azm:DM194_18930 or ret:RHE_PB00125 or ret:RHE_PB00119 or meh:M301_2718 or miz:BAB75_11885 or bra:BRADO4512 or azr:CJ010_11095 or pam:PANA_1376 or gbe:GbCGDNIH1_2420 or fal:FRAAL4830.
- HCN + H2S2O3 ⇌ Thiocyanate + H+ + Sulfite in the cytosol. thiosulfate:cyanide sulfurtranserase (EC 2.8.1.1), encoded by miz:BAB75_20825 or rop:ROP_30000 or pig:EGT29_04675 or miz:BAB75_04360 or miz:BAB75_00645.
- 3-phosphoadenylylsulfate + trdrd ⇌ Adenosine 3-5-bisphosphate + H+ + Sulfite + trdox in the cytosol. Phosphoadenylyl-Sulfate Reductase (Thioredoxin) (EC 1.8.4.8), encoded by miz:BAB75_08985.
- 6 H+ + Sulfite + 6 Reducedferredoxin ⇌ 3 H2O + H2S + 6 Oxidizedferredoxin in the cytosol. Sulfite Reductase (Ferredoxin) (EC 1.8.7.1), encoded by miz:BAB75_08990.
- 2 Cytochrome c3+ + H2S ⇌ H+ + S + 2 Cytochrome c2+ in the cytosol. hydrogen-sulfide:flavocytochrome c oxidoreductase (EC 1.8.2.3), encoded by ghl:GM160_00515.
- H2O + Sulfite + 2 Cytochrome c3+ ⇌ Sulfate + 3 H+ + 2 Cytochrome c2+ in the cytosol. Sulfite:ferricytochrome-c oxidoreductase (EC 1.8.2.1), encoded by kqi:F1D05_28535.
- Methyl sulfide + H2O + mql7 ⇌ DMSO + Menaquinol in the cytosol. dimethyl sulfide:menaquinone oxidoreductase (EC 1.8.5.3), encoded by hvo:HVO_B0363 or dsx:GD604_00785.
- Decylubiquinone + 2 H2S2O3 ⇌ Decylubiquinol + Tetrathionate in the cytosol. thiosulfate:6-decylubiquinone oxidoreductase (EC 1.8.5.2), encoded by miz:BAB75_10135 or bamn:BASU_0474 or ccai:NAS2_1288 or plak:A1s21155_01840 or cmp:Cha6605_1542.
- H2O + 3-phosphoadenylylsulfate → Phosphate + APS in the cytosol. 3'-Phospho-5'-Adenylyl Sulfate 3'-Phosphohydrolase (EC 3.1.3.7), encoded by miz:BAB75_11335 or rhw:BFN03_11390 or miz:BAB75_16800.
- APS + FADH2 → FAD + AMP + H+ + Sulfite in the cytosol. Amp,Sulfite:Acceptor Oxidoreductase (Adenosine-5'-Phosphosulfate-Forming) (EC 1.8.99.2), encoded by deo:CAY53_05540 or hals:D7D81_17750.

Subsystem: Sulfur metabolism